Target: Tmem178a
Organism: Mus musculus (translated from human by orthology)
Evidence: text mining, prediction, high-throughput screens or automatic expansion of pathway diagrams; not curated as such by hand
Identifier: Q9CZ16
Protein name: Transmembrane protein 178A

Text-mined or predicted regulation:
- Ar (Androgen receptor) regulates transcription of Tmem178a [HTRIdb, PAZAR, DoRothEA confidence D; PMID 20610535]
- Transcription factors without a cited paper, each regulates transcription of Tmem178a: Cebpa, Ctcf, E2f1, Egr1, Esr1, Gata3, Hnf4a, Mitf, Stat1, Tal1 [PAZAR, DoRothEA confidence D]; Foxa1, Sox2 [HOCOMOCO, PAZAR, DoRothEA confidence C]; Pcgf2, Six2 [ReMap, DoRothEA confidence D]